Organism: Zea mays NC350
Source: MaizeGDB_E2P2_NC350 E2P2 pathway table (computationally predicted pathway/genome database)

Reactions in order:
1. spermidine + NAD+ => (E)-(4-aminobutylidene)(3-aminopropyl)amine + NADH + H+
   no enzyme is linked to this step in the database
2. (E)-(4-aminobutylidene)(3-aminopropyl)amine + a [deoxyhypusine synthase]-L-lysine => a [deoxyhypusine synthase]-N-(4-aminobutylidene)-lysine + propane-1,3-diamine
   no enzyme is linked to this step in the database
3. a [deoxyhypusine synthase]-N-(4-aminobutylidene)-lysine + an [eIF5A-precursor]-lysine => an [eIF5A-precursor]-N-(4-aminobutylidene)-lysine + a [deoxyhypusine synthase]-L-lysine + H+
   no enzyme is linked to this step in the database
4. an [eIF5A-precursor]-N-(4-aminobutylidene)-lysine + NADH + H+ => an [eIF5A-precursor]-deoxyhypusine + NAD+
   no enzyme is linked to this step in the database
5. an [eIF5A-precursor]-deoxyhypusine + dioxygen + a reduced two electron carrier => an [eIF5A]-hypusine + H2O + an oxidized electron carrier (EC 1.14.99.29)
   enzyme: deoxyhypusine monooxygenase, encoded by Zm00036ab196740, Zm00036ab265620

Genes (2): Zm00036ab196740, Zm00036ab265620

This is the pathway hypusine biosynthesis

Identifier: PWY-5905
Pathway class: Modification of Amino Acid Within Proteins
Evidence in the reference record: computational

Summary (from the reference record of this pathway):
The eucaryotic translation initiation factor 5A (elF-5A) present in all eucaryotic cells undergo post translational modification to become activate, which then participates in the initiation of protein synthesis. The elF-5A modification involves the addition of a butylamine residue derived from spermidine to a highly conserved lysine in the elF-5A [PMID 11278418]. This results in the formation of an unusual amino acid called hypusine and yields the activated elF-5A. The biosynthesis of hypusine occurs exclusively in this protein by two enzymatic steps, the first being deoxyhypusine synthase and the second being deoxyhypusine hydroxylase [PMID 10542236]. The biosynthesis of hypusine involves two enzymatic steps, the first of these enzymes have been isolated and characterized from several plants and homologue's for the second have been identified in Arabidopsis and Oryza genome sequence, though their isolation has not been done yet. In tomato, the finding that there is an increase in the abundance of DHS mRNA as well as elf5A mRNA senescing flowers and fruits as well as environmentally stressed leaves indicates that this enzyme plays a role in programmed cell death [PMID 11278418]. The antisense suppression of deoxyhypusine synthase in tomato dealys fruit softening and alters growth and development [PMID 15951486]. The biosynthesis of hypusine is found in eukaryotes and the DHS and DOHH enzymes are highly conserved indicating that the fundamental cellular function of elF5A is maintained in mammalian cell proliferation. The strict substrate specificity for hypusine modification provides a window for drug targeting of the enzymes involved in biosynthesis particularly in aberrant cell proliferation [PMID 17476569].
